Organism: Sporisorium scitamineum. Proteins placed by automatic annotation (unreviewed entries).

Member: acyl-CoA oxidase (EC 1.3.3.6). Genes: SSCI05610.1 (A0A0F7RRN7), SSCI24590.1 (A0A0F7RY96), SSCI21910.1 (A0A0F7S2A2)
  a 2,3-saturated acyl-CoA + O2 = a (2E)-enoyl-CoA + H2O2 [RHEA:38959]

Pathway: peroxisomal fatty acid beta-oxidation (lipid metabolism) in Sporisorium scitamineum.
